Reactions with no subsystem in Mus musculus
Subsystem of 10090 (GEMsforTrophicLevels), a genome-scale metabolic model of Mus musculus. It holds 3 reactions.

- aniline + PAPS <-> PAP + Benzenamine sulfate in the cytosol. 3'-Phosphoadenylyl-sulfate:benzenamine N-sulfotransferase (EC 2.8.2.3), no gene assigned.
- N-Acetyllactosamine (G00246) + UDP-D-galactose <-> Linear B type 2 trisaccharide + UDP (G10619) in the cytosol. R06145 (EC 2.4.1.87), no gene assigned.
- L-gulono-1,4-lactone + O2 <-> ascorbate + H2O2 in the cytosol. L-gulono-1,4-lactone:oxygen 3-oxidoreductase (EC 1.1.3.8), no gene assigned.